Hydrogen sulfide biosynthesis in Biostraticola tofi

Class: Sulfur metabolism. Proteins placed by automatic annotation (unreviewed entries).

Sub-pathway: sulfite from sulfate
Step 1 of 3: sulfate adenylyltransferase (EC 2.7.7.4). Genes: cysN (EDC52_102571, A0A4R3Z5E4), cysD (EDC52_102570, A0A4R3Z5N3)
  sulfate + ATP + H(+) = adenosine 5'-phosphosulfate + diphosphate [RHEA:18133]
Step 2 of 3: adenylyl-sulfate kinase (EC 2.7.1.25). Genes: cysC (EDC52_102572, A0A4R3Z0U8)
  adenosine 5'-phosphosulfate + ATP = 3'-phosphoadenylyl sulfate + ADP + H(+) [RHEA:24152]
Step 3 of 3: phosphoadenylyl-sulfate reductase (thioredoxin) (EC 1.8.4.8). Genes: cysH (EDC52_102567, A0A4R3Z2H3)
  [thioredoxin]-disulfide + sulfite + adenosine 3',5'-bisphosphate + 2 H(+) = [thioredoxin]-dithiol + 3'-phosphoadenylyl sulfate [RHEA:11724]

Sub-pathway: hydrogen sulfide from sulfite (NADPH route)
Step 1 of 1: assimilatory sulfite reductase (NADPH) (EC 1.8.1.2). Genes: cysI (EDC52_101426, A0A4R3Z2R0), cysJ (EDC52_102565, A0A4R3Z4G8), cysI (EDC52_102566, A0A4V2W5C4)
  hydrogen sulfide + 3 NADP(+) + 3 H2O = sulfite + 3 NADPH + 4 H(+) [RHEA:13801]
